Oxidative phosphorylation in Tetrapisispora phaffii
Subsystem of ecModel_batch_improved (Yeast-Species-GEMs, ec_Tetrapisispora_phaffii_GEM), a genome-scale metabolic model of Tetrapisispora phaffii. It holds 21 reactions and 64 genes.

1. ATPase, cytosolic, EC 3.6.1.5, 3.6.3.6
   ATP [cytoplasm] + H2O [cytoplasm] → ADP [cytoplasm] + H+ [extracellular] + phosphate [cytoplasm]
   Genes: G8BZV5_TETPH

2. inorganic diphosphatase, EC 3.6.1.1
   diphosphate + H2O → H+ + 2 phosphate  (cytoplasm)
   Genes: G8BNN4_TETPH

3. inorganic diphosphatase, EC 3.6.1.1
   diphosphate + H2O → H+ + 2 phosphate  (mitochondrion)
   Genes: G8BXC2_TETPH

4. V-ATPase, Golgi, EC 3.1.-.-, 3.6.3.14
   ATP [cytoplasm] + H+ [cytoplasm] + H2O [cytoplasm] → ADP [cytoplasm] + 2 H+ [Golgi] + phosphate [cytoplasm]
   Genes: (G8BNE3_TETPH and G8BNB8_TETPH and G8C1I0_TETPH and G8BY74_TETPH and G8BZE0_TETPH and G8BPI7_TETPH and G8BTK6_TETPH and G8C1B9_TETPH and G8BPA5_TETPH and G8C1A8_TETPH and G8C102_TETPH and G8BTX7_TETPH and G8BTC7_TETPH) or (G8BNE3_TETPH and G8BNB8_TETPH and G8C1I0_TETPH and G8BY74_TETPH and G8BZE0_TETPH and G8BPI7_TETPH and G8BTK6_TETPH and G8C1B9_TETPH and G8BPA5_TETPH and G8BVH9_TETPH and G8C102_TETPH and G8BTX7_TETPH and G8BTC7_TETPH) or (G8BNE3_TETPH and G8BNB8_TETPH and G8C1I0_TETPH and G8BY74_TETPH and G8BZE0_TETPH and G8BPI7_TETPH and G8BTK6_TETPH and G8C1B9_TETPH and G8BPA5_TETPH and G8C1A8_TETPH and G8C102_TETPH and G8BTX7_TETPH and G8BTC7_TETPH) or (G8BNE3_TETPH and G8BNB8_TETPH and G8C1I0_TETPH and G8BY74_TETPH and G8BZE0_TETPH and G8BPI7_TETPH and G8BTK6_TETPH and G8C1B9_TETPH and G8BPA5_TETPH and G8BVH9_TETPH and G8C102_TETPH and G8BTX7_TETPH and G8BTC7_TETPH)

5. V-ATPase, vacuole, EC 3.1.-.-, 3.6.3.14
   ATP [cytoplasm] + H+ [cytoplasm] + H2O [cytoplasm] → ADP [cytoplasm] + 2 H+ [vacuole] + phosphate [cytoplasm]
   Genes: (G8BNE3_TETPH and G8BNB8_TETPH and G8C1I0_TETPH and G8BY74_TETPH and G8BZE0_TETPH and G8BPI7_TETPH and G8BTK6_TETPH and G8C1B9_TETPH and G8BPA5_TETPH and G8C1A8_TETPH and G8C102_TETPH and G8BTX7_TETPH and G8BTC7_TETPH) or (G8BNE3_TETPH and G8BNB8_TETPH and G8C1I0_TETPH and G8BY74_TETPH and G8BZE0_TETPH and G8BPI7_TETPH and G8BTK6_TETPH and G8C1B9_TETPH and G8BPA5_TETPH and G8BVH9_TETPH and G8C102_TETPH and G8BTX7_TETPH and G8BTC7_TETPH) or (G8BNE3_TETPH and G8BNB8_TETPH and G8C1I0_TETPH and G8BY74_TETPH and G8BZE0_TETPH and G8BPI7_TETPH and G8BTK6_TETPH and G8C1B9_TETPH and G8BPA5_TETPH and G8C1A8_TETPH and G8C102_TETPH and G8BTX7_TETPH and G8BTC7_TETPH) or (G8BNE3_TETPH and G8BNB8_TETPH and G8C1I0_TETPH and G8BY74_TETPH and G8BZE0_TETPH and G8BPI7_TETPH and G8BTK6_TETPH and G8C1B9_TETPH and G8BPA5_TETPH and G8BVH9_TETPH and G8C102_TETPH and G8BTX7_TETPH and G8BTC7_TETPH)

6. ATP synthase (arm)
   ADP [mitochondrion] + 3 H+ [cytoplasm] + phosphate [mitochondrion] → pmet_r_0226 [mitochondrion]
   Genes: (G8BZ65_TETPH and G8C0E5_TETPH and G8BNP7_TETPH and G8BSK5_TETPH and G8BSM9_TETPH and G8BYZ3_TETPH and G8BY28_TETPH and G8C1D1_TETPH and G8BZB1_TETPH and G8BQB2_TETPH and G8C048_TETPH and G8BYA5_TETPH) or (G8BZ65_TETPH and G8C0E5_TETPH and G8BNP7_TETPH and G8BSK5_TETPH and G8BYZ3_TETPH and G8BY28_TETPH and G8C1D1_TETPH and G8BZB1_TETPH and G8BQB2_TETPH and G8C048_TETPH and G8BYA5_TETPH and G8BSB3_TETPH) or (G8BZ65_TETPH and G8C0E5_TETPH and G8BNP7_TETPH and G8BSK5_TETPH and G8BSM9_TETPH and G8BYZ3_TETPH and G8BN71_TETPH and G8BY28_TETPH and G8C1D1_TETPH and G8BZB1_TETPH and G8BPG3_TETPH and G8BQB2_TETPH and G8C2C6_TETPH and G8C0D8_TETPH and G8C048_TETPH and G8BYA5_TETPH)

7. ATP synthase (No1)
   pmet_r_0226 [mitochondrion] + 2.8842e-07 prot_G8BNP7 [cytoplasm] + 2.8842e-07 prot_G8BQB2 [cytoplasm] + 2.8842e-07 prot_G8BSK5 [cytoplasm] + 2.8842e-07 prot_G8BSM9 [cytoplasm] + 2.8842e-07 prot_G8BY28 [cytoplasm] + 2.8842e-07 prot_G8BYA5 [cytoplasm] + 2.8842e-07 prot_G8BYZ3 [cytoplasm] + 2.8842e-07 prot_G8BZ65 [cytoplasm] + 2.8842e-07 prot_G8BZB1 [cytoplasm] + 2.8842e-07 prot_G8C048 [cytoplasm] + 2.8842e-07 prot_G8C0E5 [cytoplasm] + 2.8842e-07 prot_G8C1D1 [cytoplasm] → ATP [mitochondrion] + 2 H+ [mitochondrion] + H2O [mitochondrion]
   Genes: G8BZ65_TETPH and G8C0E5_TETPH and G8BNP7_TETPH and G8BSK5_TETPH and G8BSM9_TETPH and G8BYZ3_TETPH and G8BY28_TETPH and G8C1D1_TETPH and G8BZB1_TETPH and G8BQB2_TETPH and G8C048_TETPH and G8BYA5_TETPH

8. ATP synthase (No2)
   pmet_r_0226 [mitochondrion] + 2.8842e-07 prot_G8BNP7 [cytoplasm] + 2.8842e-07 prot_G8BQB2 [cytoplasm] + 2.8842e-07 prot_G8BSK5 [cytoplasm] + 2.8842e-07 prot_G8BY28 [cytoplasm] + 2.8842e-07 prot_G8BYA5 [cytoplasm] + 2.8842e-07 prot_G8BYZ3 [cytoplasm] + 2.8842e-07 prot_G8BZ65 [cytoplasm] + 2.8842e-07 prot_G8BZB1 [cytoplasm] + 2.8842e-07 prot_G8C048 [cytoplasm] + 2.8842e-07 prot_G8C0E5 [cytoplasm] + 2.8842e-07 prot_G8C1D1 [cytoplasm] + 2.8842e-07 prot_G8BSB3 [cytoplasm] → ATP [mitochondrion] + 2 H+ [mitochondrion] + H2O [mitochondrion]
   Genes: G8BZ65_TETPH and G8C0E5_TETPH and G8BNP7_TETPH and G8BSK5_TETPH and G8BYZ3_TETPH and G8BY28_TETPH and G8C1D1_TETPH and G8BZB1_TETPH and G8BQB2_TETPH and G8C048_TETPH and G8BYA5_TETPH and G8BSB3_TETPH

9. ATP synthase (No3)
   pmet_r_0226 [mitochondrion] + 2.8842e-07 prot_G8BNP7 [cytoplasm] + 2.8842e-07 prot_G8BQB2 [cytoplasm] + 2.8842e-07 prot_G8BSK5 [cytoplasm] + 2.8842e-07 prot_G8BSM9 [cytoplasm] + 2.8842e-07 prot_G8BY28 [cytoplasm] + 2.8842e-07 prot_G8BYA5 [cytoplasm] + 2.8842e-07 prot_G8BYZ3 [cytoplasm] + 2.8842e-07 prot_G8BZ65 [cytoplasm] + 2.8842e-07 prot_G8BZB1 [cytoplasm] + 2.8842e-07 prot_G8C048 [cytoplasm] + 2.8842e-07 prot_G8C0E5 [cytoplasm] + 2.8842e-07 prot_G8C1D1 [cytoplasm] + 2.8842e-07 prot_G8BN71 [cytoplasm] + 2.8842e-07 prot_G8BPG3 [cytoplasm] + 2.8842e-07 prot_G8C0D8 [cytoplasm] + 2.8842e-07 prot_G8C2C6 [cytoplasm] → ATP [mitochondrion] + 2 H+ [mitochondrion] + H2O [mitochondrion]
   Genes: G8BZ65_TETPH and G8C0E5_TETPH and G8BNP7_TETPH and G8BSK5_TETPH and G8BSM9_TETPH and G8BYZ3_TETPH and G8BN71_TETPH and G8BY28_TETPH and G8C1D1_TETPH and G8BZB1_TETPH and G8BPG3_TETPH and G8BQB2_TETPH and G8C2C6_TETPH and G8C0D8_TETPH and G8C048_TETPH and G8BYA5_TETPH

10. Heme O synthase (No1)
   farnesyl diphosphate [mitochondrion] + ferroheme b [mitochondrion] + H2O [mitochondrion] + 8.4175e-05 prot_G8BSG8 [cytoplasm] → diphosphate [mitochondrion] + heme o [mitochondrion]
   Genes: G8BSG8_TETPH

11. acetyl-CoA ACP transacylase
   acetyl-CoA + ACP1 → acetyl-ACP + CoA  (mitochondrion)
   Genes: G8BPD0_TETPH

12. B-ketoacyl-ACP synthase (acetoacetyl-ACP), EC 2.3.1.41
   acetyl-ACP + carboxyacetyl-ACP + H+ → CO2 + ACP1 + acetoacetyl-ACP  (mitochondrion)
   Genes: G8BYG6_TETPH and G8BPD0_TETPH

13. malonyl-CoA-ACP transacylase, EC 2.3.1.39
   malonyl-CoA + ACP1 → carboxyacetyl-ACP + CoA  (mitochondrion)
   Genes: G8BPD0_TETPH and G8BVT6_TETPH

14. B-ketoacyl-ACP synthase (3-oxo-hexanoyl-ACP), EC 2.3.1.41
   carboxyacetyl-ACP + H+ + butanoyl-ACP → CO2 + ACP1 + 3-oxo-hexanoyl-ACP  (mitochondrion)
   Genes: G8BYG6_TETPH and G8BPD0_TETPH

15. B-ketoacyl-ACP synthase (3-oxo-octanoyl-ACP), EC 2.3.1.41
   carboxyacetyl-ACP + H+ + hexanoyl-ACP → CO2 + ACP1 + 3-oxo-octanoyl-ACP  (mitochondrion)
   Genes: G8BYG6_TETPH and G8BPD0_TETPH

16. malonyl-CoA-ACP transacylase (reversible), EC 2.3.1.39
   carboxyacetyl-ACP + CoA → malonyl-CoA + ACP1  (mitochondrion)
   Genes: G8BPD0_TETPH and G8BVT6_TETPH

17. acetyl-CoA ACP transacylase (reversible)
   acetyl-ACP + CoA → acetyl-CoA + ACP1  (mitochondrion)
   Genes: G8BPD0_TETPH

18. ferrocytochrome-c:oxygen oxidoreductase, EC 1.9.3.1
   ferrocytochrome c [mitochondrion] + 1.266 H+ [mitochondrion] + 0.25 oxygen [mitochondrion] → ferricytochrome c [mitochondrion] + 0.633 H+ [cytoplasm] + 0.5 H2O [mitochondrion]
   Genes: (G8BUM8_TETPH and G8BWU3_TETPH and G8BTT7_TETPH and G8BVX9_TETPH and G8BPG1_TETPH and G8BXD5_TETPH and G8BV24_TETPH) or (G8BUM8_TETPH and G8BWU3_TETPH and G8BTT7_TETPH and G8BVX8_TETPH and G8BPG1_TETPH and G8BXD5_TETPH and G8BV24_TETPH) or (G8BUM8_TETPH and G8BWU3_TETPH and G8BTT7_TETPH and G8BW25_TETPH and G8BPG1_TETPH and G8BXD5_TETPH and G8BV24_TETPH) or (G8C0R2_TETPH and G8BZZ2_TETPH and G8BV16_TETPH and G8BV88_TETPH and G8BZK7_TETPH and G8BUM0_TETPH)

19. ubiquinol:ferricytochrome c reductase (No1)
   2 ferricytochrome c [mitochondrion] + 1.266 H+ [mitochondrion] + ubiquinol-6 [mitochondrion] + 2.6838e-06 prot_G8BUM8 [cytoplasm] + 2.6838e-06 prot_G8BQ79 [cytoplasm] + 2.6838e-06 prot_G8BQQ0 [cytoplasm] + 2.6838e-06 prot_G8BU26 [cytoplasm] + 2.6838e-06 prot_G8BVD2 [cytoplasm] + 2.6838e-06 prot_G8BX36 [cytoplasm] + 2.6838e-06 prot_G8BY11 [cytoplasm] + 2.6838e-06 prot_G8C1L7 [cytoplasm] → 2 ferrocytochrome c [mitochondrion] + 2.532 H+ [cytoplasm] + ubiquinone-6 [mitochondrion]
   Genes: G8BY11_TETPH and G8BQ79_TETPH and G8C1L7_TETPH and G8BUM8_TETPH and G8BU26_TETPH and G8BQQ0_TETPH and G8BX36_TETPH and G8BVD2_TETPH

20. succinate dehydrogenase (ubiquinone-6) (No1)
   succinate [mitochondrion] + ubiquinone-6 [mitochondrion] + 1.6633e-06 prot_G8BRM1 [cytoplasm] + 1.6633e-06 prot_G8BU05 [cytoplasm] + 1.6633e-06 prot_G8BUS6 [cytoplasm] + 1.6633e-06 prot_G8BW39 [cytoplasm] → fumarate [mitochondrion] + ubiquinol-6 [mitochondrion]
   Genes: G8BRM1_TETPH and G8BU05_TETPH and G8BW39_TETPH and G8BUS6_TETPH

21. succinate dehydrogenase (ubiquinone-6) (reversible) (No1)
   fumarate [mitochondrion] + ubiquinol-6 [mitochondrion] + 4.6296e-06 prot_G8BRM1 [cytoplasm] + 4.6296e-06 prot_G8BU05 [cytoplasm] + 4.6296e-06 prot_G8BUS6 [cytoplasm] + 4.6296e-06 prot_G8BW39 [cytoplasm] → succinate [mitochondrion] + ubiquinone-6 [mitochondrion]
   Genes: G8BRM1_TETPH and G8BU05_TETPH and G8BW39_TETPH and G8BUS6_TETPH

Genes: G8BPD0_TETPH, G8BZV5_TETPH, G8BUM8_TETPH, G8BWU3_TETPH, G8BTT7_TETPH, G8BVX9_TETPH, G8BPG1_TETPH, G8BXD5_TETPH, G8BV24_TETPH, G8BVX8_TETPH, G8BW25_TETPH, G8C0R2_TETPH, G8BZZ2_TETPH, G8BV16_TETPH, G8BV88_TETPH, G8BZK7_TETPH, G8BUM0_TETPH, G8BNN4_TETPH, G8BXC2_TETPH, G8BVT6_TETPH, G8BYG6_TETPH, G8BNE3_TETPH, G8BNB8_TETPH, G8C1I0_TETPH, G8BY74_TETPH, G8BZE0_TETPH, G8BPI7_TETPH, G8BTK6_TETPH, G8C1B9_TETPH, G8BPA5_TETPH, G8C1A8_TETPH, G8C102_TETPH, G8BTX7_TETPH, G8BTC7_TETPH, G8BVH9_TETPH, G8BZ65_TETPH, G8C0E5_TETPH, G8BNP7_TETPH, G8BSK5_TETPH, G8BSM9_TETPH, G8BYZ3_TETPH, G8BY28_TETPH, G8C1D1_TETPH, G8BZB1_TETPH, G8BQB2_TETPH, G8C048_TETPH, G8BYA5_TETPH, G8BSB3_TETPH, G8BN71_TETPH, G8BPG3_TETPH, G8C2C6_TETPH, G8C0D8_TETPH, G8BY11_TETPH, G8BQ79_TETPH, G8C1L7_TETPH, G8BU26_TETPH, G8BQQ0_TETPH, G8BX36_TETPH, G8BVD2_TETPH, G8BSG8_TETPH, G8BRM1_TETPH, G8BU05_TETPH, G8BW39_TETPH, G8BUS6_TETPH